Fatty acid biosynthesis in Natribacillus halophilus

Class: Lipid metabolism. Proteins placed by automatic annotation (unreviewed entries).

Member: beta-ketoacyl-[acyl-carrier-protein] synthase III (EC 2.3.1.180); branched-chain beta-ketoacyl-[acyl-carrier-protein] synthase (EC 2.3.1.300). Genes: fabH (SAMN04488123_10382, A0A1G8LH72)
  malonyl-[ACP] + acetyl-CoA + H(+) = 3-oxobutanoyl-[ACP] + CO2 + CoA [RHEA:12080]
  2-methylpropanoyl-CoA + malonyl-[ACP] + H(+) = 4-methyl-3-oxopentanoyl-[ACP] + CO2 + CoA [RHEA:42268]
  butanoyl-CoA + malonyl-[ACP] + H(+) = 3-oxohexanoyl-[ACP] + CO2 + CoA [RHEA:42248]
  hexanoyl-CoA + malonyl-[ACP] + H(+) = 3-oxooctanoyl-[ACP] + CO2 + CoA [RHEA:42256]
  3-methylbutanoyl-CoA + malonyl-[ACP] + H(+) = 5-methyl-3-oxohexanoyl-[ACP] + CO2 + CoA [RHEA:42272]
  propanoyl-CoA + malonyl-[ACP] + H(+) = 3-oxopentanoyl-[ACP] + CO2 + CoA [RHEA:42244]
  (2S)-2-methylbutanoyl-CoA + malonyl-[ACP] + H(+) = (4S)-4-methyl-3-oxohexanoyl-[ACP] + CO2 + CoA [RHEA:42276]
  heptanoyl-CoA + malonyl-[ACP] + H(+) = 3-oxononanoyl-[ACP] + CO2 + CoA [RHEA:42260]
  pentanoyl-CoA + malonyl-[ACP] + H(+) = 3-oxoheptanoyl-[ACP] + CO2 + CoA [RHEA:42252]
Member: 3-oxoacyl-[acyl-carrier-protein] reductase (EC 1.1.1.100). Genes: SAMN04488123_104184 (A0A1G8MID4)
  a (3R)-hydroxyacyl-[ACP] + NADP(+) = a 3-oxoacyl-[ACP] + NADPH + H(+) [RHEA:17397]
Member: beta-ketoacyl-[acyl-carrier-protein] synthase I (EC 2.3.1.41); beta-ketoacyl-[acyl-carrier-protein] synthase II (EC 2.3.1.179). Genes: SAMN04488123_10381 (A0A1G8LGM5)
  a fatty acyl-[ACP] + malonyl-[ACP] + H(+) = a 3-oxoacyl-[ACP] + holo-[ACP] + CO2 [RHEA:22836]
  (9Z)-hexadecenoyl-[ACP] + malonyl-[ACP] + H(+) = 3-oxo-(11Z)-octadecenoyl-[ACP] + holo-[ACP] + CO2 [RHEA:55040]
Other members. Genes: SAMN04488123_103118 (A0A1G8LKC6), acpP (SAMN04488123_104185, A0A1G8MIK1)
